ROS detoxification in Enterobacter cloacae ERR2221114
Subsystem of AGORA2 Enterobacter cloacae ERR2221114, a genome-scale metabolic model of Enterobacter cloacae ERR2221114, version 2.01. It holds 3 reactions and 7 genes.

reaction | equation | compartment | EC | gene rule | PMID
SPODM: Superoxide Dismutase | 2 proton + 2 superoxide -> Hydrogen peroxide + O2 | cytosol | 1.15.1.1 | ERR2221114.contigs.RAST.CDS.2904 or ERR2221114.contigs.RAST.CDS.2407 or ERR2221114.contigs.RAST.CDS.2418 | -
THIORDXi: hydrogen peroxide reductase (thioredoxin) | Hydrogen peroxide + Reduced thioredoxin -> 2 Water + Oxidized thioredoxin | cytosol | 1.11.1.7 | ERR2221114.contigs.RAST.CDS.1104 | -
r0010: Hydrogen-Peroxide:Hydrogen-Peroxide Oxidoreductase Ec:1.11.1.6 | 2 Hydrogen peroxide -> 2 Water + O2 | cytosol | 1.11.1.6 | ERR2221114.contigs.RAST.CDS.2539 or ERR2221114.contigs.RAST.CDS.2873 or ERR2221114.contigs.RAST.CDS.2311 | -